Polypeptide chain elongation in Algoriphagus boritolerans DSM 17298 = JCM 18970

Class: Protein biosynthesis. Proteins placed by automatic annotation (unreviewed entries).

Other members. Genes: efp (SAMN03080598_02841, A0A1H5Y680)
